One subsystem of AGORA2 Citrobacter rodentium ICC168, a genome-scale metabolic model of Citrobacter rodentium ICC168, version 2.01: 4 reactions and 3 genes.

1. Dimethylallyltranstransferase, EC 2.5.1.1
   Dimethylallyl diphosphate + Isopentenyl diphosphate => Geranyl diphosphate + Diphosphate  (cytosol)
   Genes: ROD_RS02360 and unknown genes and ROD_RS22890

2. Geranyltranstransferase, EC 2.5.1.10
   Geranyl diphosphate + Isopentenyl diphosphate => Farnesyl diphosphate + Diphosphate  (cytosol)
   Genes: ROD_RS02360 and unknown genes and ROD_RS22890

3. Farnesyltranstransferase, EC 2.5.1.29
   Farnesyl diphosphate + Isopentenyl diphosphate => 2-trans,6-trans,10-trans-geranylgeranyl diphosphate(3-) + Diphosphate  (cytosol)
   Genes: ROD_RS22890

4. Farnesyltranstransferase (Trans, Trans, Cis-Geranylgeranyl Diphosphate-Generating), EC 2.5.1.-
   Farnesyl diphosphate + Isopentenyl diphosphate => Diphosphate + trans,trans,cis-Geranylgeranyl diphosphate  (cytosol)
   Genes: ROD_RS00895

Subsystem: Cholesterol metabolism